Organism: Megasphaera vaginalis (ex Srinivasan et al. 2021). Proteins placed by automatic annotation (unreviewed entries).

Other members. Genes: lspA (HMPREF1250_1438, U7UJW2)

Pathway: lipoprotein biosynthesis (signal peptide cleavage) (protein modification) in Megasphaera vaginalis (ex Srinivasan et al. 2021).
